GMP biosynthesis in Pseudomonas vancouverensis

Class: Purine metabolism. Proteins placed by automatic annotation (unreviewed entries).

Sub-pathway: GMP from XMP (L-Gln route)
Step 1 of 1: GMP synthase (glutamine-hydrolyzing) (EC 6.3.5.2). Genes: guaA (EIY72_24710, A0A1H2M4L0)
  XMP + L-glutamine + ATP + H2O = GMP + L-glutamate + AMP + diphosphate + 2 H(+) [RHEA:11680]
